# External stimuli response > light > red/far red light > substrate adaptor of regulatory SCF ubiquitin ligase (EID1)

Organism: Zea mays
Source: MapMan bin assignment (MapMan store resource 537)

Genes assigned to this bin (1):
- LOC100276883 (uncharacterized LOC100276883)

Identifier: 26.1.1.5
Parent bin: External stimuli response > light > red/far red light
